One subsystem of Gut microbiome atlas model msp_1830, a genome-scale metabolic model of unclassified Muribaculaceae (metagenomic species pangenome msp_1830): 3 reactions.
The model file names no subsystems; reactions are grouped by the subsystem or pathway that their identifiers have in BiGG, VMH, KEGG or MetaCyc, so a group may be only a fragment of its pathway.

1. ATP:lipoate adenylyltransferase, EC 2.7.7.63
   ATP + H+ + Lipoate <-> PPi + Lipoyl-AMP  (cytosol)

2. rxn07585, EC 2.7.7.63
   Lipoyl-AMP + Apoprotein -> AMP + H+ + Protein N6-(lipoyl)lysine  (cytosol)

3. protein N6-(octanoyl)lysine:sulfur sulfurtransferase, EC 2.8.1.8
   2 S-Adenosyl-L-methionine + 2 S + Protein N6-(octanoyl)lysine -> 2 L-Methionine + 2 5'-Deoxyadenosine + Protein N6-(lipoyl)lysine  (cytosol)

Subsystem: Lipoic acid metabolism